# Streptomycin biosynthesis - Microcella daejeonensis
KEGG pathway mdb00521
Organism: Microcella daejeonensis (Prokaryotes > Bacteria > Actinomycetota > Microcella)
Projected from a reference pathway through KEGG orthologs, so not all of it need apply to this organism.
Class: Metabolism > Biosynthesis of other secondary metabolites

## dTDP-L-Rha biosynthesis, Glc-1P => dTDP-L-Rha (module M00793, partly present)
(1) D-Glucose 1-phosphate => dTDP-glucose. dTTP + D-Glucose 1-phosphate <=> Diphosphate + dTDP-glucose (R02328, EC 2.7.7.24). Catalysed by glucose-1-phosphate thymidylyltransferase: rfbA (OVN18_02290).
(2) dTDP-glucose => dTDP-4-oxo-6-deoxy-D-glucose. dTDP-glucose <=> dTDP-4-oxo-6-deoxy-D-glucose + H2O (R06513, EC 4.2.1.46). Catalysed by dTDP-glucose 4,6-dehydratase: rfbB (OVN18_02335).
(3) dTDP-4-oxo-6-deoxy-D-glucose <=> dTDP-4-dehydro-beta-L-rhamnose (R06514, EC 5.1.3.13). Catalysed by dTDP-4-dehydrorhamnose 3,5-epimerase: OVN18_02295.
(4) dTDP-4-dehydro-beta-L-rhamnose => dTDP-L-rhamnose. Reaction R02777. No gene is listed for this step.

## Further reactions
* D-Glucose 1-phosphate <=> D-Glucose 6-phosphate (R08639, EC 5.4.2.2). Catalysed by phosphoglucomutase: pgm (OVN18_05950).
* 1D-myo-Inositol 3-phosphate => myo-Inositol. 1D-myo-Inositol 3-phosphate + H2O <=> myo-Inositol + Orthophosphate (R01187, EC 3.1.3.25). Catalysed by myo-inositol-1(or 4)-monophosphatase: OVN18_03310.
* D-Glucose => D-Glucose 6-phosphate. ATP + D-Glucose <=> ADP + D-Glucose 6-phosphate (R00299, EC 2.7.1.2). Catalysed by glucokinase: OVN18_10895, OVN18_12705.
